1,2-propanediol degradation in Cohnella nanjingensis

Class: Polyol metabolism. Proteins placed by automatic annotation (unreviewed entries).

Member: phosphate propanoyltransferase (EC 2.3.1.222). Genes: H7C19_19290 (A0A7X0RSQ3)
  propanoyl-CoA + phosphate = propanoyl phosphate + CoA [RHEA:28046]
